Polypeptide chain elongation in Aspergillus novofumigatus IBT 16806

Class: Protein biosynthesis. Proteins placed by automatic annotation (unreviewed entries).

Member. Genes: P174DRAFT_411622 (A0A2I1BZ51)
  ATP + H2O = ADP + phosphate + H(+) [RHEA:13065]
Other members. Genes: MEF1 (P174DRAFT_372726, A0A2I1C5V0)
